A KEGG organism pathway
Organism: Simkania negevensis (Prokaryotes > Bacteria > Chlamydiota > Simkania)
Projected from a reference pathway through KEGG orthologs, so not all of it need apply to this organism.

Reaction sequence 1:
1) beta-D-Glucose 6-phosphate => D-Glucono-1,5-lactone 6-phosphate. beta-D-Glucose 6-phosphate + NADP+ <=> D-Glucono-1,5-lactone 6-phosphate + NADPH + H+ (R02736, EC 1.1.1.363, 1.1.1.49). Catalysed by glucose-6-phosphate 1-dehydrogenase: zwf (SNE_A09530). Alternatively: beta-D-Glucose 6-phosphate + NAD+ <=> D-Glucono-1,5-lactone 6-phosphate + NADH + H+ (R10907, EC 1.1.1.363). Catalysed by glucose-6-phosphate 1-dehydrogenase: zwf.
2) D-Glucono-1,5-lactone 6-phosphate => 6-Phospho-D-gluconate. D-Glucono-1,5-lactone 6-phosphate + H2O <=> 6-Phospho-D-gluconate (R02035, EC 3.1.1.31). Catalysed by 6-phosphogluconolactonase: pgl (SNE_A09510).
3) 6-Phospho-D-gluconate => D-Ribulose 5-phosphate. 6-Phospho-D-gluconate + NADP+ <=> D-Ribulose 5-phosphate + CO2 + NADPH + H+ (R01528, EC 1.1.1.44). Catalysed by 6-phosphogluconate dehydrogenase: gnd (SNE_A05030). Alternatively: 6-Phospho-D-gluconate + NAD+ <=> D-Ribulose 5-phosphate + CO2 + NADH + H+ (R10221, EC 1.1.1.343). Catalysed by 6-phosphogluconate dehydrogenase: gnd.
4) D-Ribulose 5-phosphate <=> D-Xylulose 5-phosphate (R01529, EC 5.1.3.1). Catalysed by ribulose-phosphate 3-epimerase: rpe (SNE_A17480).
5) From the product of step 3: D-Ribulose 5-phosphate <=> D-Ribose 5-phosphate. D-Ribose 5-phosphate <=> D-Ribulose 5-phosphate (R01056, EC 5.3.1.6). Catalysed by ribose 5-phosphate isomerase A: rpiA (SNE_A07910).
6) D-Ribose 5-phosphate + D-Xylulose 5-phosphate <=> Sedoheptulose 7-phosphate + D-Glyceraldehyde 3-phosphate. Sedoheptulose 7-phosphate + D-Glyceraldehyde 3-phosphate <=> D-Ribose 5-phosphate + D-Xylulose 5-phosphate (R01641, EC 2.2.1.1). Catalysed by transketolase: tkt (SNE_A04190).
7) Sedoheptulose 7-phosphate + D-Glyceraldehyde 3-phosphate <=> D-Erythrose 4-phosphate + D-Fructose 6-phosphate (R08575, EC 2.2.1.2). Catalysed by transaldolase: tal-A (SNE_A06740), tal-B (SNE_A15010).
8) D-Erythrose 4-phosphate + D-Xylulose 5-phosphate <=> D-Fructose 6-phosphate + D-Glyceraldehyde 3-phosphate. D-Fructose 6-phosphate + D-Glyceraldehyde 3-phosphate <=> D-Erythrose 4-phosphate + D-Xylulose 5-phosphate (R01067, EC 2.2.1.1). Catalysed by transketolase: tkt.
9) D-Fructose 6-phosphate <=> alpha-D-Glucose 6-phosphate. alpha-D-Glucose 6-phosphate <=> D-Fructose 6-phosphate (R13199, EC 5.3.1.9). Catalysed by glucose-6-phosphate isomerase: pgi (SNE_A12670).
10) alpha-D-Glucose 6-phosphate <=> beta-D-Glucose 6-phosphate (R02739, EC 5.3.1.9). Catalysed by glucose-6-phosphate isomerase: pgi.

Further reactions:
D-Fructose 1,6-bisphosphate <=> D-Glyceraldehyde 3-phosphate. D-Fructose 1,6-bisphosphate <=> Glycerone phosphate + D-Glyceraldehyde 3-phosphate (R01068, EC 4.1.2.13). Catalysed by fructose-bisphosphate aldolase, class I: fbaB (SNE_A11650).
D-Ribose 5-phosphate <=> 5-Phospho-alpha-D-ribose 1-diphosphate. ATP + D-Ribose 5-phosphate <=> AMP + 5-Phospho-alpha-D-ribose 1-diphosphate (R01049, EC 2.7.6.1). Catalysed by ribose-phosphate pyrophosphokinase: prs (SNE_A18110).
D-Xylulose 5-phosphate => D-Glyceraldehyde 3-phosphate. D-Xylulose 5-phosphate + Orthophosphate <=> Acetyl phosphate + D-Glyceraldehyde 3-phosphate + H2O (R01621, EC 4.1.2.9). Catalysed by xylulose-5-phosphate/fructose-6-phosphate phosphoketolase: SNE_A12900.
D-Fructose 6-phosphate <=> D-Fructose 1,6-bisphosphate. Diphosphate + D-Fructose 6-phosphate <=> Orthophosphate + D-Fructose 1,6-bisphosphate (R00764, EC 2.7.1.90). Catalysed by diphosphate-dependent phosphofructokinase: pFP-BETA (SNE_A09660).
alpha-D-Glucose 6-phosphate <=> beta-D-Fructose 6-phosphate (R02740, EC 5.3.1.9). Catalysed by glucose-6-phosphate isomerase: pgi.
D-Gluconic acid => 6-Phospho-D-gluconate. ATP + D-Gluconic acid <=> ADP + 6-Phospho-D-gluconate (R01737, EC 2.7.1.12). Catalysed by gluconokinase: c9orf103 (SNE_A10830).
beta-D-Glucose <=> D-Glucono-1,5-lactone. beta-D-Glucose + NAD+ <=> D-Glucono-1,5-lactone + NADH + H+ (R01520, EC 1.1.1.47). Catalysed by glucose 1-dehydrogenase: gdh (SNE_A07830).
beta-D-Glucose <=> D-Glucono-1,5-lactone. beta-D-Glucose + NADP+ <=> D-Glucono-1,5-lactone + NADPH + H+ (R01521, EC 1.1.1.47). Catalysed by glucose 1-dehydrogenase: gdh.

The pathway described above: Pentose phosphate pathway - Simkania negevensis
KEGG pathway sng00030
Class: Metabolism > Carbohydrate metabolism

Modules complete in this genome:
Pentose phosphate pathway (Pentose phosphate cycle) (M00004)
PRPP biosynthesis, ribose-5P => PRPP (M00005)
Pentose phosphate pathway, oxidative phase, glucose-6P => ribulose-5P (M00006)
Pentose phosphate pathway, non-oxidative phase, fructose-6P => ribose-5P (M00007)
